# Hrh1
Organism: Mus musculus (translated from human by orthology)
Modification: phosphorylation
Evidence: text mining, prediction, high-throughput screens or automatic expansion of pathway diagrams; not curated as such by hand; the effect may be indirect
Protein name: Histamine H1 receptor

Proteins and sites reported downstream:
- Rela: Ser534 [Sparser; PMID 20233629]; Ser538 [Sparser; PMID 20233629]
- Snap23: Ser95 [Sparser; PMID 28294518]
- Th: Ser31 [Sparser; PMID 12558965]; Ser62 [Sparser; PMID 12558965]